SLC-mediated bile acid transport

Organism: Xenopus tropicalis
Source: Reactome R-XTR-9958517; GO: bile acid and bile salt transport (GO:0015721)

Inferred computationally, by protein orthology, from the curated human pathway; names of forms and residue numbers follow that pathway's proteins.

Part of: SLC-mediated transport of organic anions

References, PMID: 15715662, 11068039

Steps (the source gives no order):

Step 1. CTL1-5 can mediate the uptake of choline
Equation: Cho [extracellular region] => Cho [cytosol]
Enzyme or catalyst: CTL1-5 [plasma membrane], choline transmembrane transporter activity
Where:
  Cho = choline
  CTL1-5 = any of slc44a1, SLC44A2, SLC44A3, SLC44A4, slc44a5
References, PMID: 14973250, 15715662, 10677542, 11698453, 11068039
Leads on, in another pathway, to: Cho is phosphorylated to PCho by CHK dimer (in Synthesis of PC); Synthesis of o-acetylcholine (in Acetylcholine Neurotransmitter Release Cycle); choline(out) + n H(+)(in) = choline(in) + n H(+)(out) (in Choline catabolism)

Step 2. SOAT can transport taurolithocholate-3-sulphate
Equation: 2 Na+ [extracellular region] + taurolithocholate sulfate [extracellular region] => taurolithocholate sulfate [cytosol] + 2 Na+ [cytosol]
Enzyme or catalyst: slc10a6 [plasma membrane], bile acid:sodium symporter activity
Where:
  taurolithocholate sulfate = taurolithocholic acid sulfate
References, PMID: 17491011

Step 3. Sodium- and chloride-dependent choline transport by CHT
Equation: Cl- [extracellular region] + Na+ [extracellular region] + Cho [extracellular region] => Cl- [cytosol] + Na+ [cytosol] + Cho [cytosol]
Enzyme or catalyst: SLC5A7 [plasma membrane], choline transmembrane transporter activity
References, PMID: 11027560, 11068039
Leads on, in another pathway, to: Synthesis of o-acetylcholine (in Acetylcholine Neurotransmitter Release Cycle)

Participating genes (7): slc10a6, slc44a1, slc44a2, slc44a3, slc44a4, slc44a5, slc5a7